# Arachidonic acid metabolism - Saccharomyces cerevisiae (budding yeast)
KEGG pathway sce00590
Organism: Saccharomyces cerevisiae (budding yeast) (Eukaryotes > Fungi > Ascomycetes > Saccharomycetes)
Class: Metabolism > Lipid metabolism

Reactions:
- Phosphatidylcholine <=> Arachidonate. Phosphatidylcholine + H2O <=> 1-Acyl-sn-glycero-3-phosphocholine + Arachidonate (R01317, EC 3.1.1.4). Catalysed by TAG lipase / steryl ester hydrolase / phospholipase A2 / LPA acyltransferase: TGL4 (YKR089C), TGL5 (YOR081C).
- Leukotriene A4 => Leukotriene B4. Leukotriene A4 + H2O <=> Leukotriene B4 (R03057, EC 3.3.2.6). Catalysed by leukotriene-A4 hydrolase: LAP2 (YNL045W).

Compounds on the reference map, across all species:
Phosphatidylcholine; Arachidonate; Prostaglandin H2; Prostaglandin E2; Prostaglandin F2alpha; Prostaglandin D2; Leukotriene A4; Prostaglandin I2; Leukotriene B4; Leukotriene C4; Thromboxane A2; 20-Hydroxyleukotriene E4; 15-OxoETE; (5Z)-11alpha-Hydroxy-9,15-dioxoprostanoate; (5Z,13E)-11alpha-Hydroxy-9,15-dioxoprost-5,13-dienoate; (15S)-15-Hydroxy-5,8,11-cis-13-trans-eicosatetraenoate; (5Z,13E)-9alpha-Hydroxy-11,15-dioxoprosta-5,13-dienoate; 5(S)-HETE; 8(R)-HPETE; (5Z,13E)-6,9alpha-Epoxy-11alpha-hydroxy-15-oxoprosta-5,13-dienoate; 20-OH-Leukotriene B4; 5(S)-HPETE; 12-Keto-leukotriene B4; 20-COOH-Leukotriene B4; Leukotriene D4; Leukotriene E4; Prostaglandin A2; Prostaglandin B2; Prostaglandin C2; Prostaglandin G2; Prostaglandin J2; Delta-12-Prostaglandin J2; 11-epi-Prostaglandin F2alpha; 15-Keto-prostaglandin F2alpha; 6-Keto-prostaglandin F1alpha; 6-Keto-prostaglandin E1; Thromboxane B2; 11-Dehydro-thromboxane B2; 12(S)-HPETE; 15(S)-HPETE; Lipoxin A4; Lipoxin B4; Leukotriene F4; 9,11,15-Trihydroxy-prosta-5,13-dien-1-oic acid; 15-Deoxy-Delta12,14-PGJ2; 5-OxoETE; 20-HETE; 19(S)-HETE; 5,6-EET; 8,9-EET; 11,12-EET; 14,15-EET; 5,6-DHET; 8,9-DHET; 11,12-DHET; 14,15-DHET; 8(S)-HETE; 12(S)-HETE; 16(R)-HETE; 9(S)-HETE; 11(R)-HETE; 15H-11,12-EETA; 11,12,15-THETA; 2,3-Dinor-8-iso prostaglandin F2alpha; 2,3-Dinor-8-iso prostaglandin F1alpha; 12-OxoETE; Hepoxilin A3; Trioxilin A3; Hepoxilin B3; Trioxilin B3; 12(R)-HPETE; 11H-14,15-EETA; 11,14,15-THETA; 5,6-Epoxytetraene; 11(R)-HPETE; 9(S)-HPETE; 12(R)-HETE; 8(S)-HPETE; 8(R)-HETE

References:
- Spector AA et al. Epoxyeicosatrienoic acids (EETs): metabolism and biochemical function. Prog Lipid Res 43:55-90 (2004) doi:10.1016/S0163-7827(03)00049-3
- Harman CA et al. Crystal structure of arachidonic acid bound to a mutant of prostaglandin endoperoxide H synthase-1 that forms predominantly 11-hydroperoxyeicosatetraenoic acid. J Biol Chem 279:42929-35 (2004) doi:10.1074/jbc.M403013200
- Poloyac SM et al. The effect of isoniazid on CYP2E1- and CYP4A-mediated hydroxylation of arachidonic acid in the rat liver and kidney. Drug Metab Dispos 32:727-33 (2004) doi:10.1124/dmd.32.7.727
- Chuang SS et al. CYP2U1, a novel human thymus- and brain-specific cytochrome P450, catalyzes omega- and (omega-1)-hydroxylation of fatty acids. J Biol Chem 279:6305-14 (2004) doi:10.1074/jbc.M311830200
- Sacerdoti D et al. Role of cytochrome P450-dependent arachidonic acid metabolites in liver physiology and pathophysiology. Prostaglandins Other Lipid Mediat 72:51-71 (2003) doi:10.1016/S1098-8823(03)00077-7
- Pfister SL et al. Rabbit aorta converts 15-HPETE to trihydroxyeicosatrienoic acids: potential role of cytochrome P450. Arch Biochem Biophys 420:142-52 (2003) doi:10.1016/j.abb.2003.09.026
- Fleming I. Cytochrome p450 and vascular homeostasis. Circ Res 89:753-62 (2001) doi:10.1161/hh2101.099268
- Qu W et al. Cytochrome P450 CYP2J9, a new mouse arachidonic acid omega-1 hydroxylase predominantly expressed in brain. J Biol Chem 276:25467-79 (2001) doi:10.1074/jbc.M100545200
- Tsao CC et al. CYP2C40, a unique arachidonic acid 16-hydroxylase, is the major CYP2C in murine intestinal tract. Mol Pharmacol 58:279-87 (2000) doi:10.1124/mol.58.2.279
- Pfister SL et al. Identification of the 11,14,15- and 11,12, 15-trihydroxyeicosatrienoic acids as endothelium-derived relaxing factors of rabbit aorta. J Biol Chem 273:30879-87 (1998) PMID:9812980
